Organism: Lupinus angustifolius

Inferred computationally, by protein orthology, from the curated rice pathway; names of forms and residue numbers follow that pathway's proteins.

Steps (the source gives no order; links and order are inferred where one step's product is used by another):

Step 1: Localization of GRF6
Inputs: Homologues of GRF6 [cytosol]
Outputs: Homologues of GRF6 [nucleoplasm]
Where:
  Homologues of GRF6 = any of LOC109325728, LOC109343228, LOC109328461
Leads to: step 2

Step 2: GRF6:GIF1 complex formation
Inputs: Homologues of GIF1 + Homologues of GRF6
Outputs: GRF6:GIF1 complex
Takes place in: nucleoplasm
Where:
  Homologues of GIF1 = any of LOC109353424, LOC109328945, LOC109345403
  GRF6:GIF1 complex = complex of Homologues of GIF1, Homologues of GRF6

Step 3: Localization of GAMYB
Inputs: Homologues of GAMYB [cytosol]
Outputs: Homologues of GAMYB [nucleoplasm]
Where:
  Homologues of GAMYB = any of LOC109335150, LOC109346307

Step 4: Localization of IDS1
Inputs: LOC109348400 [cytosol]
Outputs: LOC109348400 [nucleoplasm]

Step 5: Localization of SNB
Inputs: LOC109348400 [cytosol]
Outputs: LOC109348400 [nucleoplasm]

Step 6: Conversion of inactive cytokinin to active cytokinin
Inputs: H2O + 9-ribosyl-trans-zeatin 5'-phosphate [cytosol]
Outputs: trans-zeatin [cytosol] + D-ribose 5-phosphate [cytosol]
Enzyme or catalyst: LOC109341597 [cytosol], hydrolase activity, hydrolyzing N-glycosyl compounds (EC 3.2.2)
Where:
  D-ribose 5-phosphate = D-ribofuranose 5-phosphate(2-)

Step 7: Localization of AFB2
Inputs: Homologues of AFB2 [cytosol]
Outputs: Homologues of AFB like (LOC_Os11g31620) [nucleoplasm]
Where:
  Homologues of AFB2 = any of LOC109360634, LOC109354899
  Homologues of AFB like (LOC_Os11g31620) = any of LOC109360634, LOC109354899

Step 8: Localization of TIR1
Inputs: Homologues of TIR1 [cytosol]
Outputs: Homologues of TIR1 [nucleoplasm]
Where:
  Homologues of TIR1 = any of TanjilG_06259, LOC109345978, LOC109331457

Genes (15): LOC109325728, LOC109328461, LOC109328945, LOC109331457, LOC109335150, LOC109341597, LOC109343228, LOC109345403, LOC109345978, LOC109346307, LOC109348400, LOC109353424, LOC109354899, LOC109360634, TanjilG_06259

Name of the pathway: Reproductive meristem phase change
Plant Reactome R-LAN-9608575; GO: vegetative to reproductive phase transition of meristem (GO:0010228)

Parent pathway: Reproductive structure development